Organism: Yoonia vestfoldensis SMR4r, genome GCF_002158905.1 (Alphaproteobacteria); 2 of 5 orthologous groups of one pathway present.

- GcvT, Glycine cleavage system protein T (aminomethyltransferase) (COG0404; EC 2.1.2.10): LOKVESSMR4R_RS01490 (WP_087205991.1, 814 aa), LOKVESSMR4R_RS01500 (WP_087205992.1, 812 aa), LOKVESSMR4R_RS03995 (WP_087206409.1, 379 aa), LOKVESSMR4R_RS05375 (WP_087206635.1, 1000 aa), LOKVESSMR4R_RS08775 (WP_087207593.1, 1002 aa), LOKVESSMR4R_RS10325 (WP_087208125.1, 965 aa), LOKVESSMR4R_RS13670 (WP_087213257.1, 830 aa)
- Lpd, Dihydrolipoyl dehydrogenase (COG1249; EC 1.8.1.4): LOKVESSMR4R_RS04555 (WP_087206505.1, 478 aa), LOKVESSMR4R_RS05990 (WP_087206739.1, 464 aa), LOKVESSMR4R_RS11730 (WP_087208602.1, 472 aa), LOKVESSMR4R_RS13990 (WP_087209538.1, 462 aa), LOKVESSMR4R_RS19950 (WP_081508726.1, 450 aa)
Not found in this genome: GcvP1 (COG0403), GcvP2 (COG1003), GcvH (COG0509)

Pathway or system: Glycine cleavage.
